UDP-N-acetyl-alpha-D-glucosamine biosynthesis in Helicobacter pylori G27

Class: Nucleotide-sugar biosynthesis. Proteins placed by automatic annotation (unreviewed entries).

Sub-pathway: UDP-N-acetyl-alpha-D-glucosamine from N-acetyl-alpha-D-glucosamine 1-phosphate
Step 1 of 1: UDP-N-acetylglucosamine diphosphorylase (EC 2.7.7.23); glucosamine-1-phosphate N-acetyltransferase (EC 2.3.1.157). Genes: glmU (HPG27_641, B5Z751)
  N-acetyl-alpha-D-glucosamine 1-phosphate + UTP + H(+) = UDP-N-acetyl-alpha-D-glucosamine + diphosphate [RHEA:13509]
  alpha-D-glucosamine 1-phosphate + acetyl-CoA = N-acetyl-alpha-D-glucosamine 1-phosphate + CoA + H(+) [RHEA:13725]
